Membrane Lipid Metabolism in Rhodopirellula baltica SH 1
Subsystem of EMBL GEMs Rhodopirellula baltica SH 1, a genome-scale metabolic model of Rhodopirellula baltica SH 1. It holds 39 reactions and 19 genes.
The model file names no subsystems; reactions are grouped by the subsystem or pathway that their identifiers have in BiGG, VMH, KEGG or MetaCyc, so a group may be only a fragment of its pathway.

1. Acyl-CoA dehydrogenase (octanoyl-CoA), EC 1.3.99.3
   Flavin adenine dinucleotide oxidized + Octanoyl-CoA (n-C8:0CoA) ⇌ Flavin adenine dinucleotide reduced + Trans-Oct-2-enoyl-CoA  (cytosol)

2. 3-hydroxyacyl-CoA dehydratase (3-hydroxyoctanoyl-CoA), EC 4.2.1.74
   (S)-3-Hydroxyoctanoyl-CoA ⇌ H2O + Trans-Oct-2-enoyl-CoA  (cytosol)
   Genes: NP_864222.1 or NP_868037.1

3. Acyl-CoA dehydrogenase (octadecanoyl-CoA)
   Flavin adenine dinucleotide oxidized + Stearoyl-CoA (n-C18:0CoA) ⇌ Flavin adenine dinucleotide reduced + Trans-Octadec-2-enoyl-CoA  (cytosol)

4. 3-cis-2-trans-enoyl-CoA isomerase, EC 5.3.3.8
   Octadecenoyl-CoA (n-C18:1CoA) ⇌ Trans-Octadec-2-enoyl-CoA  (cytosol)
   Genes: NP_868037.1

5. 3-hydroxyacyl-CoA dehydratase (3-hydroxyoctadecanoyl-CoA), EC 4.2.1.134
   (S)-3-Hydroxyoctadecanoyl-CoA ⇌ H2O + Trans-Octadec-2-enoyl-CoA  (cytosol)
   Genes: NP_864222.1 or NP_868037.1 or NP_869441.1

6. 3-cis-2-trans-enoyl-CoA isomerase, EC 5.3.3.8
   Tetradecenoyl-CoA (n-C14:1CoA) ⇌ Trans-Tetradec-2-enoyl-CoA  (cytosol)
   Genes: NP_868037.1

7. 3-hydroxyacyl-CoA dehydratase (3-hydroxytetradecanoyl-CoA), EC 4.2.1.74
   (S)-3-Hydroxytetradecanoyl-CoA ⇌ H2O + Trans-Tetradec-2-enoyl-CoA  (cytosol)
   Genes: NP_864222.1 or NP_868037.1

8. 3-cis-2-trans-enoyl-CoA isomerase, EC 5.3.3.8
   Hexadecenoyl-CoA (n-C16:1CoA) ⇌ Trans-Hexadec-2-enoyl-CoA  (cytosol)
   Genes: NP_868037.1

9. 3-hydroxyacyl-CoA dehydratase (3-hydroxyhexadecanoyl-CoA), EC 4.2.1.74
   (S)-3-Hydroxyhexadecanoyl-CoA ⇌ H2O + Trans-Hexadec-2-enoyl-CoA  (cytosol)
   Genes: NP_864222.1 or NP_868037.1

10. 3-hydroxyacyl-CoA dehydratase (3-hydroxybutanoyl-CoA), EC 4.2.1.55
   (S)-3-Hydroxybutanoyl-CoA ⇌ Crotonoyl-CoA + H2O  (cytosol)
   Genes: NP_864222.1 or NP_868037.1

11. 3-hydroxyacyl-CoA dehydrogenase (acetoacetyl-CoA), EC 1.1.1.35
   (S)-3-Hydroxybutanoyl-CoA + Nicotinamide adenine dinucleotide → Acetoacetyl-CoA + H+ + Nicotinamide adenine dinucleotide - reduced  (cytosol)
   Genes: NP_864222.1

12. Acetyl-CoA C-acetyltransferase, EC 2.3.1.9
   2 Acetyl-CoA ⇌ Acetoacetyl-CoA + Coenzyme A  (cytosol)

13. 3-hydroxyacyl-CoA dehydrogenase (3-oxohexadecanoyl-CoA), EC 1.1.1.35
   (S)-3-Hydroxyhexadecanoyl-CoA + Nicotinamide adenine dinucleotide → 3-Oxohexadecanoyl-CoA + H+ + Nicotinamide adenine dinucleotide - reduced  (cytosol)
   Genes: NP_864222.1

14. 3-hydroxyacyl-CoA dehydrogenase (3-oxooctadecanoyl-CoA), EC 1.1.1.35
   (S)-3-Hydroxyoctadecanoyl-CoA + Nicotinamide adenine dinucleotide → 3-Oxooctadecanoyl-CoA + H+ + Nicotinamide adenine dinucleotide - reduced  (cytosol)
   Genes: NP_864222.1

15. Acetyl-CoA acyltransferase (hexadecanoyl-CoA), (r)
   3-Oxooctadecanoyl-CoA + Coenzyme A ⇌ Acetyl-CoA + Palmitoyl-CoA (n-C16:0CoA)  (cytosol)

16. Acetyl-CoA C-acyltransferase (hexanoyl-CoA) (r), EC 2.3.1.9
   Acetyl-CoA + Hexanoyl-CoA (n-C6:0CoA) ⇌ 3-Oxooctanoyl-CoA + Coenzyme A  (cytosol)

17. 3-hydroxyacyl-CoA dehydrogenase (3-oxooctanoyl-CoA), EC 1.1.1.35
   3-Oxooctanoyl-CoA + H+ + Nicotinamide adenine dinucleotide - reduced ⇌ (S)-3-Hydroxyoctanoyl-CoA + Nicotinamide adenine dinucleotide  (cytosol)

18. Acetyl-CoA carboxylase, EC 6.4.1.2
   Acetyl-CoA + ATP + Bicarbonate → ADP + H+ + Malonyl-CoA + Phosphate  (cytosol)
   Genes: NP_868293.1 and NP_868428.1 and NP_868429.1 and NP_870770.1

19. Malonyl-CoA-ACP transacylase, EC 2.3.1.86
   Acyl carrier protein + Malonyl-CoA ⇌ Coenzyme A + Malonyl-[acyl-carrier protein]  (cytosol)
   Genes: NP_863834.1 or (NP_863834.1 and NP_863836.1)

20. Fatty acid biosynthesis (n-C12:0)
   Acetoacetyl-ACP + 14 H+ + 4 Malonyl-[acyl-carrier protein] + 10 Nicotinamide adenine dinucleotide phosphate - reduced → 4 Acyl carrier protein + 4 CO2 + Dodecanoyl-ACP (n-C12:0ACP) + 5 H2O + 10 Nicotinamide adenine dinucleotide phosphate  (cytosol)
   Genes: NP_863835.1 and NP_863838.1 and NP_868201.1 and NP_868202.1

21. Acetyl-CoA ACP transacylase, EC 2.3.1.86
   Acyl carrier protein + Acetyl-CoA ⇌ Acetyl-ACP + Coenzyme A  (cytosol)
   Genes: NP_863838.1 or NP_865682.1 or NP_866833.1 or NP_867155.2 or (NP_863836.1 and NP_867155.2)

22. Beta-ketoacyl-ACP synthase, EC 2.3.1.86
   Acetyl-ACP + H+ + Malonyl-[acyl-carrier protein] → Acyl carrier protein + Acetoacetyl-ACP + CO2  (cytosol)
   Genes: NP_863838.1 or NP_865682.1 or NP_866153.1 or NP_866833.1 or NP_867155.2 or (NP_863838.1 and NP_867155.2)

23. Fatty acid biosynthesis (n-C14:0)
   Acetoacetyl-ACP + 17 H+ + 5 Malonyl-[acyl-carrier protein] + 12 Nicotinamide adenine dinucleotide phosphate - reduced → 5 Acyl carrier protein + 5 CO2 + 6 H2O + Myristoyl-ACP (n-C14:0ACP) + 12 Nicotinamide adenine dinucleotide phosphate  (cytosol)
   Genes: NP_863835.1 and NP_863838.1 and NP_868201.1 and NP_868202.1

24. Fatty acid biosynthesis (n-C16:0)
   Acetoacetyl-ACP + 20 H+ + 6 Malonyl-[acyl-carrier protein] + 14 Nicotinamide adenine dinucleotide phosphate - reduced → 6 Acyl carrier protein + 6 CO2 + 7 H2O + 14 Nicotinamide adenine dinucleotide phosphate + Palmitoyl-ACP (n-C16:0ACP)  (cytosol)
   Genes: NP_863835.1 and NP_863838.1 and NP_868201.1 and NP_868202.1

25. 3-hydroxy-myristoyl-ACP synthesis
   Dodecanoyl-ACP (n-C12:0ACP) + 2 H+ + Malonyl-[acyl-carrier protein] + Nicotinamide adenine dinucleotide phosphate - reduced → (R)-3-Hydroxytetradecanoyl-[acyl-carrier protein] + Acyl carrier protein + CO2 + Nicotinamide adenine dinucleotide phosphate  (cytosol)
   Genes: (NP_863835.1 and NP_863838.1) or (NP_863835.1 and NP_863838.1 and NP_867155.2) or (NP_863838.1 and NP_866080.1 and NP_867155.2)

26. Beta-ketoacyl-ACP synthase (2), EC 2.3.1.180
   Acetyl-CoA + H+ + Malonyl-[acyl-carrier protein] → Acetoacetyl-ACP + CO2 + Coenzyme A  (cytosol)
   Genes: NP_863838.1 or NP_866833.1 or NP_867155.2 or (NP_863838.1 and NP_867155.2)

27. Malonyl-ACP decarboxylase, EC 4.1.1.87
   H+ + Malonyl-[acyl-carrier protein] → Acetyl-ACP + CO2  (cytosol)
   Genes: NP_863838.1 or NP_866833.1 or NP_867155.2

28. CDP-Diacylglycerol pyrophostatase (Ecoli)
   H2O + 0.02 CDPdiacylglycerol (E coli) → CMP + 2 H+ + 0.02 Phosphatidate (E.coli)  (cytosol)

29. CDP-Diacylglycerol synthetase (Ecoli)
   CTP + H+ + 0.02 Phosphatidate (E.coli) ⇌ Diphosphate + 0.02 CDPdiacylglycerol (E coli)  (cytosol)
   Genes: NP_866185.1

30. 3-hydroxyacyl-CoA dehydratase (3-hydroxyhexanoyl-CoA), EC 4.2.1.74
   (S)-3-Hydroxyhexanoyl-CoA ⇌ H2O + Trans-Hex-2-enoyl-CoA  (cytosol)
   Genes: NP_864222.1 or NP_868037.1

31. 3-hydroxyacyl-CoA dehydratase (3-hydroxydecanoyl-CoA), EC 4.2.1.74
   (S)-3-Hydroxydecanoyl-CoA ⇌ Trans-Dec-2-enoyl-CoA + H2O  (cytosol)
   Genes: NP_864222.1 or NP_868037.1

32. 3-hydroxyacyl-CoA dehydrogenase (3-oxohexanoyl-CoA), EC 1.1.1.35
   3-Oxohexanoyl-CoA + H+ + Nicotinamide adenine dinucleotide - reduced ⇌ (S)-3-Hydroxyhexanoyl-CoA + Nicotinamide adenine dinucleotide  (cytosol)

33. 3-hydroxyacyl-CoA dehydrogenase (3-oxohexanoyl-CoA), EC 1.1.1.35
   (S)-3-Hydroxyhexanoyl-CoA + Nicotinamide adenine dinucleotide → 3-Oxohexanoyl-CoA + H+ + Nicotinamide adenine dinucleotide - reduced  (cytosol)
   Genes: NP_864222.1

34. 3-hydroxyacyl-CoA dehydrogenase (3-oxodecanoyl-CoA), EC 1.1.1.35
   3-Oxodecanoyl-CoA + H+ + Nicotinamide adenine dinucleotide - reduced ⇌ (S)-3-Hydroxydecanoyl-CoA + Nicotinamide adenine dinucleotide  (cytosol)

35. 3-hydroxyacyl-CoA dehydrogenase (3-oxodecanoyl-CoA), EC 1.1.1.35
   (S)-3-Hydroxydecanoyl-CoA + Nicotinamide adenine dinucleotide → 3-Oxodecanoyl-CoA + H+ + Nicotinamide adenine dinucleotide - reduced  (cytosol)
   Genes: NP_864222.1

36. 3-hydroxyacyl-CoA dehydrogenase (3-oxododecanoyl-CoA), EC 1.1.1.35
   3-Oxododecanoyl-CoA + H+ + Nicotinamide adenine dinucleotide - reduced ⇌ (S)-3-Hydroxydodecanoyl-CoA + Nicotinamide adenine dinucleotide  (cytosol)

37. 3-hydroxyacyl-CoA dehydrogenase (3-oxododecanoyl-CoA), EC 1.1.1.35
   (S)-3-Hydroxydodecanoyl-CoA + Nicotinamide adenine dinucleotide → 3-Oxododecanoyl-CoA + H+ + Nicotinamide adenine dinucleotide - reduced  (cytosol)
   Genes: NP_864222.1

38. 3-hydroxyacyl-CoA dehydrogenase (3-oxotetradecanoyl-CoA), EC 1.1.1.35
   3-Oxotetradecanoyl-CoA + H+ + Nicotinamide adenine dinucleotide - reduced ⇌ (S)-3-Hydroxytetradecanoyl-CoA + Nicotinamide adenine dinucleotide  (cytosol)

39. 3-hydroxyacyl-CoA dehydrogenase (3-oxotetradecanoyl-CoA), EC 1.1.1.35
   (S)-3-Hydroxytetradecanoyl-CoA + Nicotinamide adenine dinucleotide → 3-Oxotetradecanoyl-CoA + H+ + Nicotinamide adenine dinucleotide - reduced  (cytosol)
   Genes: NP_864222.1